MapMan bin: Nutrient uptake > phosphorus assimilation > phosphate uptake > PHT1 phosphate transporter
Species: Cyanidioschyzon merolae
Database: MapMan bin assignment (Mercator4 X4, Ensembl Plants 39)
Identifier: 25.3.2.1
Parent bin: Nutrient uptake > phosphorus assimilation > phosphate uptake

Genes assigned to this bin (2):
- CYME_CMM113C (similar to inorganic phosphate transporter)
- CYME_CMN019C (probable inorganic phosphate transporter)
